Pathway: Efferocytosis - Comamonas sp. B21-038
KEGG pathway comb04148
Organism: Comamonas sp. B21-038 (Prokaryotes > Bacteria > Betaproteobacteria > Comamonas)
Derived from the reference map by orthology, which does not show that the pathway is active here.
Only part of this genome's gene assignments is listed here.
Class: Cellular Processes > Transport and catabolism

Genes
petA (MJ205_00985): ubiquinol-cytochrome c reductase iron-sulfur subunit [K00411; EC 7.1.1.8]
rocF (MJ205_07085): arginase [K01476; EC 3.5.3.1]
